Thymidylate biosynthesis in Bacillus selenitireducens MLS10

Genome GCF_000093085.1 (Bacilli); 5 of 7 orthologous groups present.

- NrdD, Anaerobic ribonucleoside-triphosphate reductase (COG1328; EC 1.1.98.6): BSEL_RS01625 (WP_049773709.1, 610 aa)
  a ribonucleoside 5'-triphosphate + formate + H(+) = a 2'-deoxyribonucleoside 5'-triphosphate + CO2 + H2O
- Dcd, dCTP deaminase (COG0717; EC 3.5.4.13): BSEL_RS05225 (WP_013171957.1, 194 aa)
  dCTP + H2O + H(+) = dUTP + NH4(+)
- Dut2, Dimeric dUTPase (COG4508; EC 3.6.1.23): BSEL_RS07130 (WP_013172312.1, 164 aa)
  dUTP + H2O = dUMP + diphosphate + H(+)
- ThyA, Thymidylate synthase (COG0207; EC 2.1.1.45): BSEL_RS05970 (WP_013172102.1, 264 aa)
  dUMP + (6R)-5,10-methylene-5,6,7,8-tetrahydrofolate = 7,8-dihydrofolate + dTMP
- Tmk, Thymidylate kinase (COG0125; EC 2.7.4.9): BSEL_RS00195 (WP_013171015.1, 210 aa)
  dTMP + ATP = dTDP + ADP
Not found in this genome: Dut (COG0756), ThyX (COG1351)
